Biosynthesis of unsaturated fatty acids in Mycobacterium paraffinicum
Subsystem of 53378.3 (emmamglass/ProbioticsAndWomensHealth), a genome-scale metabolic model of Mycobacterium paraffinicum. It holds 5 reactions and 62 genes.
The model file names no subsystems; reactions are grouped by the subsystem or pathway that their identifiers have in BiGG, VMH, KEGG or MetaCyc, so a group may be only a fragment of its pathway.
Gene identifiers with a prefix, such as hea:HL652_03045, appear to be sequence matches in KEGG and can belong to other species.

1. rxn07573 (rxn07573_c), EC 1.1.1.-
   3-Oxostearoyl-CoA + NADPH + H+ <=> 3-Hydroxystearoyl-CoA + NADP  (cytosol)
   Genes: hea:HL652_03045 or sma:SAVERM_7259 or rrz:CS378_14535 or mchi:AN480_09665 or rlg:Rleg_0806 or dwd:DSCW_59060 or amd:AMED_4941 or mfj:MFLOJ_50740 or svl:Strvi_3327 or naz:Aazo_4962 or rrd:RradSPS_2980 or mav:MAV_2549 or bja:bll1230 or mshg:MSG_01239 or ami:Amir_4113 or mmi:MMAR_5288 or mmal:CKJ54_22995 or ndk:I601_3219 or mye:AB431_14410 or fri:FraEuI1c_0402 or hyh:D3Y59_07045 or mmal:CKJ54_09310 or mlg:CWB41_13335 or sacg:FDZ84_06455 or swi:Swit_3364 or mfj:MFLOJ_33560 or brw:GOP56_10450 or nan:AArc1_2749 or mthn:4412656_03754 or mjl:Mjls_4081 or ndk:I601_0570 or hml:HmaOT1_09930 or htu:Htur_3779 or spsy:AZE41_06170 or mkn:MKAN_15770 or mthn:4412656_03749 or pmad:BAY61_15975 or cag:Cagg_0281 or mli:MULP_05306 or oxy:HCG48_11400 or cthm:CFE_0983 or rer:RER_51740 or mcht:MCHIJ_20780 or axe:P40_11585 or mrh:MycrhN_0154 or dwd:DSCW_59070 or mav:MAV_2962 or hym:N008_14045 or gsn:YC6258_02467 or ncy:NOCYR_3830 or drc:G0Q07_19920 or halj:G9465_05570 or rha:RHA1_ro02735 or mfj:MFLOJ_50540 or pspw:BJG93_01625 or serj:SGUI_2677 or aba:Acid345_0265 or mid:MIP_01306 or salo:EF888_15860

2. rxn07725 (rxn07725_c), EC 4.2.1.-
   (6Z,9Z,12Z,15Z,18Z,21Z)-3-Hydroxytetracosahexa-6,9,12,15,18,21- enoyl-CoA <=> (2E,6Z,9Z,12Z,15Z,18Z,21Z)-Tetracosahepta-2,6,9,12,15,18,21-enoyl- CoA + H2O  (cytosol)
   Genes: myo:OEM_08600

3. rxn07724 (rxn07724_c), EC 1.3.3.6
   (2E,6Z,9Z,12Z,15Z,18Z,21Z)-Tetracosahepta-2,6,9,12,15,18,21-enoyl- CoA + FADH2 => (6Z,9Z,12Z,15Z,18Z,21Z)-Tetracosahexaenoyl-CoA + FAD  (cytosol)
   Genes: mav:MAV_2078 or cdo:CDOO_09020

4. rxn07741 (rxn07741_c), EC 4.2.1.-
   (6Z,9Z,12Z,15Z,18Z)-3-Hydroxytetracosapenta-6,9,12,15,18-enoyl-CoA <=> (2E,6Z,9Z,12Z,15Z,18Z)-Tetracosahexa-2,6,9,12,15,18-enoyl-CoA + H2O  (cytosol)
   Genes: myo:OEM_08600

5. rxn07740 (rxn07740_c), EC 1.3.3.6
   (2E,6Z,9Z,12Z,15Z,18Z)-Tetracosahexa-2,6,9,12,15,18-enoyl-CoA + FADH2 => (6Z,9Z,12Z,15Z,18Z)-Tetracosapentaenoyl-CoA + FAD  (cytosol)
   Genes: mav:MAV_2078 or cdo:CDOO_09020